Organism: Quercus lobata
Source: MapMan bin assignment (PLAZA 5.0)

Genes assigned to this bin (1):
- MSH2 (MUTS homolog 2)

MapMan bin: DNA damage response > mismatch repair (MMR) > MSH2-x mismatch repair heterodimer components > component MSH2
Identifier: 14.7.1.1
Parent bin: DNA damage response > mismatch repair (MMR) > MSH2-x mismatch repair heterodimer components
